Organism: Erigeron canadensis
Source: MapMan bin assignment (PLAZA 5.0)

Carbon-carbon lyase (1):
ECA238G3543

Carbon-oxygen lyase (11):
ECA232G2607, ECA233G0111, ECA233G4350, ECA234G1323, ECA236G2426, ECA236G3222, ECA238G0008, ECA238G4019, ECA248G1216, ECA248G3062, ECA248G3216

Carbon-nitrogen lyase (16):
ECA236G1543, ECA248G2288, ECA238G4450, ECA129G0004, ECA238G2481, ECA232G4296, ECA238G2502, ECA240G1912, ECA232G3705, ECA238G0625, ECA232G4378, ECA232G1686, ECA238G0836, ECA248G3186, ECA232G0140, ECA197G0001

Carbon-sulfur lyase (3):
ECA232G3681, ECA233G2863, ECA248G3688

MapMan bin: Enzyme classification > EC_4 lyases
Identifier: 50.4
Parent bin: Enzyme classification
Child terms with annotated genes: Enzyme classification > EC_4 lyases > EC_4.1 carbon-carbon lyase (1); Enzyme classification > EC_4 lyases > EC_4.2 carbon-oxygen lyase (11); Enzyme classification > EC_4 lyases > EC_4.3 carbon-nitrogen lyase (16); Enzyme classification > EC_4 lyases > EC_4.4 carbon-sulfur lyase (3)
